Organism: Ruegeria halocynthiae. Proteins placed by automatic annotation (unreviewed entries).

Member: UDP-glucose 4-epimerase (EC 5.1.3.2). Genes: SAMN05444358_105102 (A0A1H3BAU5)
  UDP-alpha-D-glucose = UDP-alpha-D-galactose [RHEA:22168]

Pathway: galactose metabolism (carbohydrate metabolism) in Ruegeria halocynthiae.
